Phosphatidylserine biosynthesis in Chionis minor

Class: Phospholipid metabolism. Proteins placed by automatic annotation (unreviewed entries).

Member: L-serine-phosphatidylethanolamine phosphatidyltransferase (EC 2.7.8.29). Genes: Ptdss1_1 (CHIMIN_R00023, A0A7K7F7G6)
  a 1,2-diacyl-sn-glycero-3-phosphoethanolamine + L-serine = a 1,2-diacyl-sn-glycero-3-phospho-L-serine + ethanolamine [RHEA:27606]
  1-hexadecanoyl-2-(9Z-octadecenoyl)-sn-glycero-3-phosphoethanolamine + L-serine = 1-hexadecanoyl-2-(9Z-octadecenoyl)-sn-glycero-3-phospho-L-serine + ethanolamine [RHEA:41484]
  1-(1Z-octadecenyl)-2-(9Z-octadecenoyl)-sn-glycero-3-phosphoethanolamine + L-serine = 1-(1Z-octadecenyl)-2-(9Z-octadecenoyl)-sn-glycero-3-phospho-L-serine + ethanolamine [RHEA:41600]
  1-octadecanoyl-2-(5Z,8Z,11Z,14Z)-eicosatetraenoyl-sn-glycero-3-phosphoethanolamine + L-serine = 1-octadecanoyl-2-(5Z,8Z,11Z,14Z)-eicosatetraenoyl-sn-glycero-3-phosphoserine + ethanolamine [RHEA:41500]
  1-hexadecanoyl-2-(4Z,7Z,10Z,13Z,16Z,19Z-docosahexaenoyl)-sn-glycero-3-phosphoethanolamine + L-serine = 1-hexadecanoyl-2-(4Z,7Z,10Z,13Z,16Z,19Z-docosahexaenoyl)-sn-glycero-3-phosphoserine + ethanolamine [RHEA:41488]
  1-octadecanoyl-2-(4Z,7Z,10Z,13Z,16Z,19Z-docosahexaenoyl)-sn-glycero-3-phosphoethanolamine + L-serine = 1-octadecanoyl-2-(4Z,7Z,10Z,13Z,16Z,19Z-docosahexaenoyl)-sn-glycero-3-phosphoserine + ethanolamine [RHEA:41492]
  1-(1Z-octadecenyl)-2-(4Z,7Z,10Z,13Z,16Z,19Z-docosahexaenoyl)-sn-glycero-3-phosphoethanolamine + L-serine = 1-(1Z-octadecenyl)-2-(4Z,7Z,10Z,13Z,16Z,19Z-docosahexaenoyl)-sn-glycero-3-phospho-L-serine + ethanolamine [RHEA:41496]
  1-octadecanoyl-2-(9Z-octadecenoyl)-sn-glycero-3-phosphoethanolamine + L-serine = 1-octadecanoyl-2-(9Z-octadecenoyl)-sn-glycero-3-phospho-L-serine + ethanolamine [RHEA:40795]
  1-(1Z-octadecenyl)-2-(5Z,8Z,11Z,14Z- eicosatetraenoyl)-sn-glycero-3-phosphoethanolamine + L-serine = 1-(1Z-octadecenyl)-2-(5Z,8Z,11Z,14Z-eicosatetraenoyl)-sn-glycero-3-phospho-L-serine + ethanolamine [RHEA:41604]
Member: L-serine-phosphatidylethanolamine phosphatidyltransferase (EC 2.7.8.29). Genes: Ptdss1_0 (CHIMIN_R12988, A0A7K7F0S9)
  a 1,2-diacyl-sn-glycero-3-phosphoethanolamine + L-serine = a 1,2-diacyl-sn-glycero-3-phospho-L-serine + ethanolamine [RHEA:27606]
  a 1,2-diacyl-sn-glycero-3-phosphocholine + L-serine = a 1,2-diacyl-sn-glycero-3-phospho-L-serine + choline [RHEA:45088]
